Pathway: Amino sugar and nucleotide sugar metabolism - Spiroplasma kunkelii
KEGG pathway skn00520
Organism: Spiroplasma kunkelii (Prokaryotes > Bacteria > Mycoplasmatota > Spiroplasma)
Genes are placed on KEGG's reference pathway by orthology. The organism may not use every step.
Only part of this genome's gene assignments is listed here.
Class: Metabolism > Glycan biosynthesis and metabolism

Reactions
  alpha-D-Glucose 6-phosphate <=> D-Glucose 1-phosphate. D-Glucose 1-phosphate <=> alpha-D-Glucose 6-phosphate (R00959, EC 5.4.2.2). Catalysed by phosphoglucomutase: manB (SKUN_00308).
  N-Acetyl-D-glucosamine => N-Acetyl-D-glucosamine 6-phosphate. Protein N(pi)-phospho-L-histidine + N-Acetyl-D-glucosamine <=> Protein histidine + N-Acetyl-D-glucosamine 6-phosphate (R05199, EC 2.7.1.193). Catalysed by sugar PTS system EIIA component: crr (SKUN_001486).
  N-Acetylmuramate => N-Acetylmuramic acid 6-phosphate. N-Acetylmuramate + Protein N(pi)-phospho-L-histidine <=> N-Acetylmuramic acid 6-phosphate + Protein histidine (R08559, EC 2.7.1.192). Catalysed by sugar PTS system EIIA component: crr.
  alpha-D-Glucose 6-phosphate <=> beta-D-Fructose 6-phosphate (R02740, EC 5.3.1.9). Catalysed by glucose-6-phosphate isomerase: gpi (SKUN_00222).
  alpha-D-Glucose 6-phosphate <=> D-Fructose 6-phosphate (R13199, EC 5.3.1.9). Catalysed by glucose-6-phosphate isomerase: gpi.
  D-Glucose => alpha-D-Glucose 6-phosphate. Protein N(pi)-phospho-L-histidine + D-Glucose <=> Protein histidine + alpha-D-Glucose 6-phosphate (R02738, EC 2.7.1.199). Catalysed by sugar PTS system EIIA component: crr; glucose PTS system EIICB or EIICBA component: ptsG (SKUN_00378), SKUN_00488.
